Organism: Sus scrofa

Receptors in cell-cell communication lists:
- NOTCH1: listed by ConnectomeDB2025; inferred from the human pair; PMID 21419176

Ligand: DLK1